Organism: Homo sapiens
Evidence: text mining, prediction, high-throughput screens or automatic expansion of pathway diagrams; not curated as such by hand

Text-mined or predicted regulation:
- RPS6KA3 (Ribosomal protein S6 kinase alpha-3) acts on [this gene product] [NetworKIN; PMID 17570479]
- LHX3 (LIM/homeobox protein Lhx3) induces transcription of [this gene product] [ExTRI; PMID 16840539]
- LHX4 (LIM/homeobox protein Lhx4) induces transcription of [this gene product] [ExTRI; PMID 16840539]
- NR5A1 (Steroidogenic factor 1) induces transcription of [this gene product] [ExTRI; PMID 20650879]
- Transcription factors without a cited paper, each regulates transcription of [this gene product]: CTBP2, SUZ12 [ENCODE-proximal]; CTCF, EGR1, GATA3, MITF, STAT1 [PAZAR, DoRothEA confidence D]
- Phosphorylation at Ser263 by RPS6KA3 [KEA; PMID 17570479]

Target: FOXL2
Identifier: P58012
Protein name: Forkhead box protein L2